A KEGG organism pathway
Organism: Novosphingobium capsulatum (Prokaryotes > Bacteria > Alphaproteobacteria > Novosphingobium)
The steps and any description are KEGG's general ones. This genome's genes are matched to them by orthology.
Only part of this genome's gene assignments is listed here.

[Genes]
- lon (U0041_16585): ATP-dependent Lon protease [K01338; EC 3.4.21.53]
- clpP (U0041_05095): ATP-dependent Clp protease, protease subunit [K01358; EC 3.4.21.92]
- dnaA (U0041_03415): chromosomal replication initiator protein [K02313]
- murG (U0041_07530): UDP-N-acetylglucosamine--N-acetylmuramyl-(pentapeptide) pyrophosphoryl-undecaprenol N-acetylglucosamine transferase [K02563; EC 2.4.1.227]
- ftsZ (U0041_07560): cell division protein FtsZ [K03531]
- clpX (U0041_05100): ATP-dependent Clp protease ATP-binding subunit ClpX [K03544]
- ftsA (U0041_07555): cell division protein FtsA [K03590]
- rseP (U0041_16255): regulator of sigma E protease [K11749; EC 3.4.24.-]
- U0041_15415: response regulator [K13587; EC 2.7.13.3]

The pathway described above: Cell cycle - Caulobacter - Novosphingobium capsulatum
KEGG pathway ncp04112
Class: Cellular Processes > Cell growth and death
